IMP biosynthesis via de novo pathway in Malonomonas rubra DSM 5091

Class: Purine metabolism. Proteins placed by automatic annotation (unreviewed entries).

Sub-pathway: IMP from 5-formamido-1-(5-phospho-D-ribosyl)imidazole-4-carboxamide
Step 1 of 1: IMP cyclohydrolase (EC 3.5.4.10); phosphoribosylaminoimidazolecarboxamide formyltransferase (EC 2.1.2.3). Genes: purH (SAMN02745165_00982, A0A1M6E8N0)
  IMP + H2O = 5-formamido-1-(5-phospho-D-ribosyl)imidazole-4-carboxamide [RHEA:18445]
  (6R)-10-formyltetrahydrofolate + 5-amino-1-(5-phospho-beta-D-ribosyl)imidazole-4-carboxamide = 5-formamido-1-(5-phospho-D-ribosyl)imidazole-4-carboxamide + (6S)-5,6,7,8-tetrahydrofolate [RHEA:22192]

Sub-pathway: N(1)-(5-phospho-D-ribosyl)glycinamide from 5-phospho-alpha-D-ribose 1-diphosphate
Step 1 of 2: amidophosphoribosyltransferase (EC 2.4.2.14). Genes: purF (SAMN02745165_02642, A0A1M6KA43)
  5-phospho-beta-D-ribosylamine + L-glutamate + diphosphate = 5-phospho-alpha-D-ribose 1-diphosphate + L-glutamine + H2O [RHEA:14905]
Step 2 of 2: phosphoribosylamine--glycine ligase (EC 6.3.4.13). Genes: purD (SAMN02745165_00981, A0A1M6E8B0)
  5-phospho-beta-D-ribosylamine + glycine + ATP = N(1)-(5-phospho-beta-D-ribosyl)glycinamide + ADP + phosphate + H(+) [RHEA:17453]

Sub-pathway: N(2)-formyl-N(1)-(5-phospho-D-ribosyl)glycinamide from N(1)-(5-phospho-D-ribosyl)glycinamide (10-formyl THF route)
Step 1 of 1: phosphoribosylglycinamide formyltransferase 1 (EC 2.1.2.2). Genes: purN (SAMN02745165_00739, A0A1M6DMR4)
  N(1)-(5-phospho-beta-D-ribosyl)glycinamide + (6R)-10-formyltetrahydrofolate = N(2)-formyl-N(1)-(5-phospho-beta-D-ribosyl)glycinamide + (6S)-5,6,7,8-tetrahydrofolate + H(+) [RHEA:15053]

Sub-pathway: 5-amino-1-(5-phospho-D-ribosyl)imidazole from N(2)-formyl-N(1)-(5-phospho-D-ribosyl)glycinamide
Step 1 of 2: phosphoribosylformylglycinamidine synthase (EC 6.3.5.3). Genes: purL (SAMN02745165_02644, A0A1M6KAA2)
  N(2)-formyl-N(1)-(5-phospho-beta-D-ribosyl)glycinamide + L-glutamine + ATP + H2O = 2-formamido-N(1)-(5-O-phospho-beta-D-ribosyl)acetamidine + L-glutamate + ADP + phosphate + H(+) [RHEA:17129]
Step 2 of 2: phosphoribosylformylglycinamidine cyclo-ligase (EC 6.3.3.1). Genes: purM (SAMN02745165_00738, A0A1M6DMK8)
  2-formamido-N(1)-(5-O-phospho-beta-D-ribosyl)acetamidine + ATP = 5-amino-1-(5-phospho-beta-D-ribosyl)imidazole + ADP + phosphate + H(+) [RHEA:23032]

Sub-pathway: 5-amino-1-(5-phospho-D-ribosyl)imidazole-4-carboxylate from 5-amino-1-(5-phospho-D-ribosyl)imidazole (N5-CAIR route)
Step 2 of 2: 5-(carboxyamino)imidazole ribonucleotide mutase (EC 5.4.99.18). Genes: purE (SAMN02745165_00980, A0A1M6E8B4)
  5-carboxyamino-1-(5-phospho-D-ribosyl)imidazole + H(+) = 5-amino-1-(5-phospho-D-ribosyl)imidazole-4-carboxylate [RHEA:13193]

Sub-pathway: 5-amino-1-(5-phospho-D-ribosyl)imidazole-4-carboxamide from 5-amino-1-(5-phospho-D-ribosyl)imidazole-4-carboxylate
Step 1 of 2: phosphoribosylaminoimidazolesuccinocarboxamide synthase (EC 6.3.2.6). Genes: purC (SAMN02745165_00372, A0A1M6C1G0)
  5-amino-1-(5-phospho-D-ribosyl)imidazole-4-carboxylate + L-aspartate + ATP = (2S)-2-[5-amino-1-(5-phospho-beta-D-ribosyl)imidazole-4-carboxamido]succinate + ADP + phosphate + 2 H(+) [RHEA:22628]
Step 2 of 2: adenylosuccinate lyase (EC 4.3.2.2). Genes: SAMN02745165_00216 (A0A1M6BL06)
  (2S)-2-[5-amino-1-(5-phospho-beta-D-ribosyl)imidazole-4-carboxamido]succinate = 5-amino-1-(5-phospho-beta-D-ribosyl)imidazole-4-carboxamide + fumarate [RHEA:23920]
  N(6)-(1,2-dicarboxyethyl)-AMP = fumarate + AMP [RHEA:16853]
